Transport, Inner Membrane in Psychromonas ossibalaenae ATCC BAA 1528 JAMM 0738 (part 1 of 2)
Subsystem of EMBL GEMs Psychromonas ossibalaenae ATCC BAA 1528 JAMM 0738, a genome-scale metabolic model of Psychromonas ossibalaenae ATCC BAA 1528 JAMM 0738. It holds 196 reactions and 91 genes.
The model file names no subsystems; reactions are grouped by the subsystem or pathway that their identifiers have in BiGG, VMH, KEGG or MetaCyc, so a group may be only a fragment of its pathway.

- ATP [cytosol] + H2O [cytosol] + 1,4-alpha-D-glucan [periplasm] → 1,4-alpha-D-glucan [cytosol] + ADP [cytosol] + H+ [cytosol] + Phosphate [cytosol]. 1,4-alpha-D-glucan transport via ABC system (periplasm), encoded by WP_019614439.1 and WP_019614440.1 and WP_019614441.1 and WP_019614443.1.
- 2-dodecanoyl-sn-glycerol 3-phosphate [periplasm] → 2-dodecanoyl-sn-glycerol 3-phosphate [cytosol]. 2-Acyl-sn-glycero-3-phosphatidate (n-C12:0) transporter via facilitated diffusion (periplasm), no gene assigned.
- 2-tetradecanoyl-sn-glycerol 3-phosphate [periplasm] → 2-tetradecanoyl-sn-glycerol 3-phosphate [cytosol]. 2-Acyl-sn-glycero-3-phosphatidate (n-C14:0) transporter via facilitated diffusion (periplasm), no gene assigned.
- 2-tetradec-7-enoyl-sn-glycerol 3-phosphate [periplasm] → 2-tetradec-7-enoyl-sn-glycerol 3-phosphate [cytosol]. 2-Acyl-sn-glycero-3-phosphatidate (n-C14:1) transporter via facilitated diffusion (periplasm), no gene assigned.
- 2-hexadecanoyl-sn-glycerol 3-phosphate [periplasm] → 2-hexadecanoyl-sn-glycerol 3-phosphate [cytosol]. 2-Acyl-sn-glycero-3-phosphatidate (n-C16:0) transporter via facilitated diffusion (periplasm), no gene assigned.
- 2-hexadec-9-enoyl-sn-glycerol 3-phosphate [periplasm] → 2-hexadec-9-enoyl-sn-glycerol 3-phosphate [cytosol]. 2-Acyl-sn-glycero-3-phosphatidate (n-C16:1) transporter via facilitated diffusion (periplasm), no gene assigned.
- 2-octadecanoyl-sn-glycerol 3-phosphate [periplasm] → 2-octadecanoyl-sn-glycerol 3-phosphate [cytosol]. 2-Acyl-sn-glycero-3-phosphatidate (n-C18:0) transporter via facilitated diffusion (periplasm), no gene assigned.
- 2-octadec-11-enoyl-sn-glycerol 3-phosphate [periplasm] → 2-octadec-11-enoyl-sn-glycerol 3-phosphate [cytosol]. 2-Acyl-sn-glycero-3-phosphatidate (n-C18:1) transporter via facilitated diffusion (periplasm), no gene assigned.
- 2-Acyl-sn-glycero-3-phosphoethanolamine (n-C12:0) [periplasm] → 2-Acyl-sn-glycero-3-phosphoethanolamine (n-C12:0) [cytosol]. 2-Acyl-sn-glycero-3-phosphoethanolamine (n-C12:0) transporter via facilitated diffusion (periplasm), no gene assigned.
- 2-Acyl-sn-glycero-3-phosphoethanolamine (n-C14:0) [periplasm] → 2-Acyl-sn-glycero-3-phosphoethanolamine (n-C14:0) [cytosol]. 2-Acyl-sn-glycero-3-phosphoethanolamine (n-C14:0) transporter via facilitated diffusion (periplasm), no gene assigned.
- 2-Acyl-sn-glycero-3-phosphoethanolamine (n-C14:1) [periplasm] → 2-Acyl-sn-glycero-3-phosphoethanolamine (n-C14:1) [cytosol]. 2-Acyl-sn-glycero-3-phosphoethanolamine (n-C14:1) transporter via facilitated diffusion (periplasm), no gene assigned.
- 2-Acyl-sn-glycero-3-phosphoethanolamine (n-C16:0) [periplasm] → 2-Acyl-sn-glycero-3-phosphoethanolamine (n-C16:0) [cytosol]. 2-Acyl-sn-glycero-3-phosphoethanolamine (n-C16:0) transporter via facilitated diffusion (periplasm), no gene assigned.
- 2-Acyl-sn-glycero-3-phosphoethanolamine (n-C16:1) [periplasm] → 2-Acyl-sn-glycero-3-phosphoethanolamine (n-C16:1) [cytosol]. 2-Acyl-sn-glycero-3-phosphoethanolamine (n-C16:1) transporter via facilitated diffusion (periplasm), no gene assigned.
- 2-Acyl-sn-glycero-3-phosphoethanolamine (n-C18:0) [periplasm] → 2-Acyl-sn-glycero-3-phosphoethanolamine (n-C18:0) [cytosol]. 2-Acyl-sn-glycero-3-phosphoethanolamine (n-C18:0) transporter via facilitated diffusion (periplasm), no gene assigned.
- 2-Acyl-sn-glycero-3-phosphoethanolamine (n-C18:1) [periplasm] → 2-Acyl-sn-glycero-3-phosphoethanolamine (n-C18:1) [cytosol]. 2-Acyl-sn-glycero-3-phosphoethanolamine (n-C18:1) transporter via facilitated diffusion (periplasm), no gene assigned.
- 2-Acyl-sn-glycero-3-phosphoglycerol (n-C12:0) [periplasm] → 2-Acyl-sn-glycero-3-phosphoglycerol (n-C12:0) [cytosol]. 2-Acyl-sn-glycero-3-phosphoglycerol (n-C12:0) transporter via facilitated diffusion (periplasm), no gene assigned.
- 2-Acyl-sn-glycero-3-phosphoglycerol (n-C14:0) [periplasm] → 2-Acyl-sn-glycero-3-phosphoglycerol (n-C14:0) [cytosol]. 2-Acyl-sn-glycero-3-phosphoglycerol (n-C14:0) transporter via facilitated diffusion (periplasm), no gene assigned.
- 2-Acyl-sn-glycero-3-phosphoglycerol (n-C14:1) [periplasm] → 2-Acyl-sn-glycero-3-phosphoglycerol (n-C14:1) [cytosol]. 2-Acyl-sn-glycero-3-phosphoglycerol (n-C14:1) transporter via facilitated diffusion (periplasm), no gene assigned.
- 2-Acyl-sn-glycero-3-phosphoglycerol (n-C16:0) [periplasm] → 2-Acyl-sn-glycero-3-phosphoglycerol (n-C16:0) [cytosol]. 2-Acyl-sn-glycero-3-phosphoglycerol (n-C16:0) transporter via facilitated diffusion (periplasm), no gene assigned.
- 2-Acyl-sn-glycero-3-phosphoglycerol (n-C16:1) [periplasm] → 2-Acyl-sn-glycero-3-phosphoglycerol (n-C16:1) [cytosol]. 2-Acyl-sn-glycero-3-phosphoglycerol (n-C16:1) transporter via facilitated diffusion (periplasm), no gene assigned.
- 2-Acyl-sn-glycero-3-phosphoglycerol (n-C18:0) [periplasm] → 2-Acyl-sn-glycero-3-phosphoglycerol (n-C18:0) [cytosol]. 2-Acyl-sn-glycero-3-phosphoglycerol (n-C18:0) transporter via facilitated diffusion (periplasm), no gene assigned.
- 2-Acyl-sn-glycero-3-phosphoglycerol (n-C18:1) [periplasm] → 2-Acyl-sn-glycero-3-phosphoglycerol (n-C18:1) [cytosol]. 2-Acyl-sn-glycero-3-phosphoglycerol (n-C18:1) transporter via facilitated diffusion (periplasm), no gene assigned.
- H+ [periplasm] + 3,4-Dihydroxybenzoate [periplasm] ⇌ H+ [cytosol] + 3,4-Dihydroxybenzoate [cytosol]. 3,4DHBZ1t LPAREN pp RPAREN, encoded by WP_019614327.1.
- H+ [periplasm] + 3-Oxoadipate [periplasm] ⇌ H+ [cytosol] + 3-Oxoadipate [cytosol]. 3OXOADPt LPAREN pp RPAREN, no gene assigned.
- H+ [periplasm] + 4-Hydroxyphenylacetate [periplasm] → H+ [cytosol] + 4-Hydroxyphenylacetate [cytosol]. 4 hydroxyphenylacetate transport in via proton symport periplasm, encoded by WP_019614073.1.
- 5-Methylthio-D-ribose [cytosol] + H+ [cytosol] → 5-Methylthio-D-ribose [periplasm] + H+ [periplasm]. 5-Methylthio-D-ribose transport via proton symport (periplasm), no gene assigned.
- Acetaldehyde [periplasm] ⇌ Acetaldehyde [cytosol]. Acetaldehyde reversible transport (periplasm), spontaneous (no gene).
- Phosphoenolpyruvate [cytosol] + N-Acetyl-D-glucosamine [periplasm] → N-Acetyl-D-glucosamine 6-phosphate [cytosol] + Pyruvate [cytosol]. N-Acetyl-D-glucosamine transport via PEP:Pyr PTS  (periplasm), encoded by (WP_019615238.1 and WP_019616713.1) or (WP_019614095.1 and WP_019615236.1 and WP_019615238.1) or (WP_019615237.1 and WP_019615238.1 and WP_019617215.1) or (WP_019613932.1 and WP_019615236.1 and WP_019615237.1 and WP_019615238.1).
- H+ [periplasm] + Pyruvate [periplasm] ⇌ H+ [cytosol] + Pyruvate [cytosol]. Pyruvate reversible transport via proton symport (periplasm), encoded by WP_019616709.1.
- Phosphoenolpyruvate [cytosol] + N-Acetylmuramate [periplasm] → N-acetylmuramate 6-phosphate [cytosol] + Pyruvate [cytosol]. N-acetylmuramate transport via PEP:Pyr PTS (periplasm), encoded by WP_019612824.1 and WP_019615236.1 and WP_019615237.1 and WP_019615238.1.
- N-Acetylneuraminate [periplasm] + H+ [periplasm] → N-Acetylneuraminate [cytosol] + H+ [cytosol]. N-acetylneuraminate proton symport (periplasm), no gene assigned.
- O-Acetyl-L-serine [cytosol] → O-Acetyl-L-serine [periplasm]. O-Acetyl-L-serine export via facilitated transport, encoded by WP_019613990.1.
- Acetate [periplasm] + H+ [periplasm] ⇌ Acetate [cytosol] + H+ [cytosol]. Acetate reversible transport via proton symport (periplasm), encoded by WP_019616709.1.
- Acetate [periplasm] + Sodium [periplasm] ⇌ Acetate [cytosol] + Sodium [cytosol]. Na+/Acetate symport (periplasm), encoded by WP_019616709.1.
- Adenine [periplasm] + H+ [periplasm] ⇌ Adenine [cytosol] + H+ [cytosol]. Adenine transport via proton symport (reversible) (periplasm), encoded by WP_019614248.1.
- Adenosine [periplasm] + H+ [periplasm] ⇌ Adenosine [cytosol] + H+ [cytosol]. Adenosine transport in via proton symport (periplasm), encoded by WP_019616081.1.
- L-Alanine [periplasm] + Sodium [periplasm] → L-Alanine [cytosol] + Sodium [cytosol]. L-alanine transport in via sodium symport (periplasm), encoded by WP_019617107.1.
- L-Arabinose [periplasm] + H+ [periplasm] ⇌ L-Arabinose [cytosol] + H+ [cytosol]. L-arabinose transport via proton symport (periplasm), encoded by WP_019614327.1.
- Phosphoenolpyruvate [cytosol] + Arbutin [periplasm] → Arbutin 6-phosphate [cytosol] + Pyruvate [cytosol]. Arbutin transport via PEP:Pyr PTS (periplasm), encoded by WP_019615237.1 and WP_019615238.1 and WP_019616786.1.
- ATP [cytosol] + H2O [cytosol] + L-Aspartate [periplasm] → ADP [cytosol] + L-Aspartate [cytosol] + H+ [cytosol] + Phosphate [cytosol]. L-aspartate transport via ABC system (periplasm) (EC 3.6.3.21), encoded by WP_019612965.1 and WP_019612967.1 and WP_019612968.1 and WP_083938417.1.
- L-Aspartate [periplasm] + 3 H+ [periplasm] → L-Aspartate [cytosol] + 3 H+ [cytosol]. L-asparate transport via proton symport (3 H) (periplasm), encoded by WP_019613665.1 or WP_019614336.1.
- L-Aspartate [periplasm] + H+ [periplasm] → L-Aspartate [cytosol] + H+ [cytosol]. L-aspartate transport in via proton symport (periplasm), encoded by WP_033298051.1.
- Butyrate (n-C4:0) [periplasm] + H+ [periplasm] ⇌ Butyrate (n-C4:0) [cytosol] + H+ [cytosol]. Butyrate transport via proton symport, reversible (periplasm), encoded by WP_019616709.1.
- Butyrate (n-C4:0) [periplasm] + Sodium [periplasm] → Butyrate (n-C4:0) [cytosol] + Sodium [cytosol]. Butyrate transport via sodium symport (periplasm), encoded by WP_019616709.1.
- ATP [cytosol] + H2O [cytosol] + Cys-Gly [periplasm] → ADP [cytosol] + Cys-Gly [cytosol] + H+ [cytosol] + Phosphate [cytosol]. L-Cysteinylglycine (Cys-Gly) transport via ABC system (periplasm), no gene assigned.
- Phosphoenolpyruvate [cytosol] + N,N'-diacetylchitobiose [periplasm] → Diacetylchitobiose-6-phosphate [cytosol] + Pyruvate [cytosol]. Chitobiose transport via PEP:Pyr PTS (periplasm), encoded by WP_019615237.1.
- CO2 [periplasm] ⇌ CO2 [cytosol]. CO2 transporter via diffusion (periplasm), spontaneous (no gene).
- Cytosine [periplasm] + H+ [periplasm] → Cytosine [cytosol] + H+ [cytosol]. Cytosine transport in via proton symport (periplasm), encoded by WP_019617019.1.
- Cytidine [periplasm] + H+ [periplasm] ⇌ Cytidine [cytosol] + H+ [cytosol]. Cytidine transport in via proton symport (periplasm), encoded by WP_019616081.1.
- Deoxyadenosine [periplasm] + H+ [periplasm] → Deoxyadenosine [cytosol] + H+ [cytosol]. Deoxyadenosine transport in via proton symport (periplasm), encoded by WP_019616081.1.
- Deoxycytidine [periplasm] + H+ [periplasm] → Deoxycytidine [cytosol] + H+ [cytosol]. Deoxycytidine transport in via proton symport (periplasm), encoded by WP_019616081.1.
- Deoxyguanosine [periplasm] + H+ [periplasm] → Deoxyguanosine [cytosol] + H+ [cytosol]. Deoxyguanosine transport in via proton symport (periplasm), encoded by WP_019616081.1.
- Deoxyinosine [periplasm] + H+ [periplasm] → Deoxyinosine [cytosol] + H+ [cytosol]. Deoxyinosine transport in via proton symport (periplasm), encoded by WP_019616081.1.
- Deoxyuridine [periplasm] + H+ [periplasm] → Deoxyuridine [cytosol] + H+ [cytosol]. Deoxyuridine transport in via proton symport (periplasm), encoded by WP_019616081.1.
- H+ [periplasm] + 1-deoxy-D-xylulose [periplasm] → 1-deoxy-D-xylulose [cytosol] + H+ [cytosol]. 1-deoxy-d-xyluose transport, no gene assigned.
- Ethanol [periplasm] ⇌ Ethanol [cytosol]. Ethanol reversible transport via diffusion (periplasm), spontaneous (no gene).
- 2 Phosphate [cytosol] + D-Fructose 6-phosphate [periplasm] → D-Fructose 6-phosphate [cytosol] + 2 Phosphate [periplasm]. Fructose-6-phosphate transport via phosphate antiport (periplasm), encoded by WP_019614736.1.
- Formaldehyde [periplasm] ⇌ Formaldehyde [cytosol]. Formaldehyde transport via diffusion (periplasm), spontaneous (no gene).
- GTP [cytosol] + H2O [cytosol] + Fe2+ [periplasm] → Fe2+ [cytosol] + GDP [cytosol] + H+ [cytosol] + Phosphate [cytosol]. Iron (II) transport via ABC system (GTP) (periplasm), encoded by WP_019616114.1.
- GTP [cytosol] + H2O [cytosol] + Fe3+ [periplasm] → Fe3+ [cytosol] + GDP [cytosol] + H+ [cytosol] + Phosphate [cytosol]. Iron (III) transport via ABC system (GTP) (periplasm), encoded by WP_019616114.1.
- ATP [cytosol] + Enterochelin [cytosol] + H2O [cytosol] → ADP [cytosol] + H+ [cytosol] + Phosphate [cytosol] + Enterochelin [periplasm]. Enterochelin transport2 via ABC system periplasm, encoded by WP_019615565.1.
- Formamide [cytosol] ⇌ Formamide [periplasm]. Formamide transport, no gene assigned.
- Phosphoenolpyruvate [cytosol] + D-Fructose [periplasm] → D-Fructose 1-phosphate [cytosol] + Pyruvate [cytosol]. D-fructose transport via PEP:Pyr PTS (periplasm), encoded by (WP_019614809.1 and WP_019614811.1 and WP_019615238.1) or (WP_019614809.1 and WP_019614811.1 and WP_019615237.1 and WP_019615238.1).
- D-Fructuronate [periplasm] + H+ [periplasm] ⇌ D-Fructuronate [cytosol] + H+ [cytosol]. D-fructuronate transport via proton symport, reversible (periplasm), encoded by WP_019616565.1.
- Fumarate [periplasm] + 3 H+ [periplasm] → Fumarate [cytosol] + 3 H+ [cytosol]. Fumarate transport via proton symport (3 H) (periplasm), encoded by WP_019613665.1 or WP_019614236.1 or WP_019614336.1.
- Succinate [cytosol] + Fumarate [periplasm] ⇌ Fumarate [cytosol] + Succinate [periplasm]. Succinate:fumarate antiporter (periplasm), encoded by WP_019613665.1 or WP_019614236.1 or WP_019614336.1.
- 3 H+ [periplasm] + Succinate [periplasm] → 3 H+ [cytosol] + Succinate [cytosol]. Succintate transport via proton symport (3 H) (periplasm), encoded by WP_019613665.1 or WP_019614336.1.
- ATP [cytosol] + H2O [cytosol] + Sn-Glycero-3-phosphocholine [periplasm] → ADP [cytosol] + Sn-Glycero-3-phosphocholine [cytosol] + H+ [cytosol] + Phosphate [cytosol]. Sn-glycerol-3-phosphocholine transport via ABC system (periplasm), no gene assigned.
- ATP [cytosol] + H2O [cytosol] + Sn-Glycero-3-phospho-1-inositol [periplasm] → ADP [cytosol] + Sn-Glycero-3-phospho-1-inositol [cytosol] + H+ [cytosol] + Phosphate [cytosol]. Sn-glycerol-3-phosphoethanolamine transport via ABC system (periplasm), no gene assigned.
- ATP [cytosol] + H2O [cytosol] + Glycerophosphoserine [periplasm] → ADP [cytosol] + Glycerophosphoserine [cytosol] + H+ [cytosol] + Phosphate [cytosol]. Sn-glycerol-3-phosphoserine transport via ABC system (periplasm), no gene assigned.
- 2 Phosphate [cytosol] + D-Glucose 6-phosphate [periplasm] → D-Glucose 6-phosphate [cytosol] + 2 Phosphate [periplasm]. Glucose-6-phosphate transport via phosphate antiport (periplasm), encoded by WP_019614736.1.
- 2 Phosphate [cytosol] + D-Glucosamine 6-phosphate [periplasm] → D-Glucosamine 6-phosphate [cytosol] + 2 Phosphate [periplasm]. D-Glucosamine 6-phosphate transport via phosphate antiport (periplasm), encoded by WP_019614736.1.
- D-Gluconate [periplasm] + H+ [periplasm] ⇌ D-Gluconate [cytosol] + H+ [cytosol]. D-gluconate transport via proton symport, reversible (periplasm), encoded by WP_019616565.1.
- Phosphoenolpyruvate [cytosol] + D-Glucose [periplasm] → D-Glucose 6-phosphate [cytosol] + Pyruvate [cytosol]. D-glucose transport via PEP:Pyr PTS (periplasm), encoded by (WP_019615236.1 and WP_019615238.1) or (WP_019614095.1 and WP_019615236.1 and WP_019615238.1) or (WP_019613932.1 and WP_019615236.1 and WP_019615237.1 and WP_019615238.1) or (WP_019615236.1 and WP_019615237.1 and WP_019615238.1 and WP_083938451.1).
- ATP [cytosol] + H2O [cytosol] + L-Glutamate [periplasm] → ADP [cytosol] + L-Glutamate [cytosol] + H+ [cytosol] + Phosphate [cytosol]. L-glutamate transport via ABC system (periplasm) (EC 3.6.3.21), encoded by WP_019612965.1 and WP_019612967.1 and WP_019612968.1 and WP_083938417.1.
- L-Glutamate [periplasm] + H+ [periplasm] ⇌ L-Glutamate [cytosol] + H+ [cytosol]. L-glutamate transport via proton symport, reversible (periplasm), encoded by WP_033298051.1.
- L-Glutamate [periplasm] + Sodium [periplasm] → L-Glutamate [cytosol] + Sodium [cytosol]. Na+/glutamate symport (periplasm), encoded by WP_019614637.1.
- D-Glyceraldehyde [periplasm] ⇌ D-Glyceraldehyde [cytosol]. Glyceraldehyde facilitated diffusion (periplasm), encoded by WP_019614814.1.
- Glycine betaine [periplasm] + H+ [periplasm] → Glycine betaine [cytosol] + H+ [cytosol]. Glycine betaine transport via proton symport (periplasm), no gene assigned.
- ATP [cytosol] + H2O [cytosol] + Glycerol 2-phosphate [periplasm] → ADP [cytosol] + Glycerol 2-phosphate [cytosol] + H+ [cytosol] + Phosphate [cytosol]. Sn-Glycerol 2-phosphate transport via ABC system (periplasm), no gene assigned.
- Phosphate [cytosol] + Glycerol 3-phosphate [periplasm] → Glycerol 3-phosphate [cytosol] + Phosphate [periplasm]. Glycerol-3-phosphate : phosphate antiporter (periplasm), encoded by WP_019614818.1.
- Glycerol [cytosol] ⇌ Glycerol [periplasm]. Glycerol transport via channel (periplasm), encoded by WP_019614814.1 (can also be spontaneous).
- Glycine [periplasm] + Sodium [periplasm] → Glycine [cytosol] + Sodium [cytosol]. Glycine transport in via sodium symport (periplasm), encoded by WP_019617107.1.
- Guanosine [periplasm] + H+ [periplasm] → Guanosine [cytosol] + H+ [cytosol]. Guanosine transport in via proton symport (periplasm), encoded by WP_019616081.1.
- ATP [cytosol] + Reduced glutathione [cytosol] + H2O [cytosol] → ADP [cytosol] + H+ [cytosol] + Phosphate [cytosol] + Reduced glutathione [periplasm]. Glutathione export via ABC system (cytoplasm to periplasm), encoded by WP_026339327.1 or (WP_019616591.1 and WP_019616592.1).
- Guanine [periplasm] + H+ [periplasm] → Guanine [cytosol] + H+ [cytosol]. Guanine transport in via proton symport (periplasm), encoded by WP_019616882.1.
- H2O [periplasm] ⇌ H2O [cytosol]. H2O transport via diffusion (periplasm), spontaneous (no gene).
- Hydrogen sulfide [cytosol] → Hydrogen sulfide [periplasm]. H2s transport (periplasm), spontaneous (no gene).
- H+ [periplasm] + Hexanoate (n-C6:0) [periplasm] ⇌ H+ [cytosol] + Hexanoate (n-C6:0) [cytosol]. Hexanoate transport via proton symport, reversible (periplasm), no gene assigned.
- ATP [cytosol] + H2O [cytosol] + L-Histidine [periplasm] → ADP [cytosol] + H+ [cytosol] + L-Histidine [cytosol] + Phosphate [cytosol]. L-histidine transport via ABC system (periplasm) (EC 3.6.3.21), encoded by WP_019612965.1 and WP_019612967.1 and WP_019612968.1 and WP_083938417.1.
- L-Homoserine [cytosol] + H+ [periplasm] → H+ [cytosol] + L-Homoserine [periplasm]. L-homoserineserine efflux via proton symport, encoded by WP_019614256.1.
- H+ [periplasm] + Hypoxanthine [periplasm] → H+ [cytosol] + Hypoxanthine [cytosol]. Hypoxanthine transport in via proton symport (periplasm), encoded by WP_019616882.1.
- ATP [cytosol] + H2O [cytosol] + L-Isoleucine [periplasm] → ADP [cytosol] + H+ [cytosol] + L-Isoleucine [cytosol] + Phosphate [cytosol]. L-isoleucine transport via ABC system (periplasm), encoded by WP_019612965.1 and WP_019612967.1 and WP_019612968.1 and WP_083938417.1.
- H+ [periplasm] + L-Isoleucine [periplasm] ⇌ H+ [cytosol] + L-Isoleucine [cytosol]. L-isoleucine reversible transport via proton symport (periplasm), encoded by WP_019615655.1.
- Myo-Inositol [periplasm] + Sodium [periplasm] → Myo-Inositol [cytosol] + Sodium [cytosol]. Na+/myo-inositol symporter (periplasm), encoded by WP_019615833.1 or WP_019616357.1.
- H+ [periplasm] + Inosine [periplasm] ⇌ H+ [cytosol] + Inosine [cytosol]. Inosine transport in via proton symport (periplasm), encoded by WP_019616081.1.
- ATP [cytosol] + H2O [cytosol] + KDO(2)-lipid IV(A) [cytosol] → ADP [cytosol] + H+ [cytosol] + Phosphate [cytosol] + KDO(2)-lipid IV(A) [periplasm]. KDO(2)-lipid IV A transport via ABC system (periplasm), encoded by WP_019615938.1 or WP_019616327.1.
- L-alanine-D-glutamate [periplasm] + H+ [periplasm] → L-alanine-D-glutamate [cytosol] + H+ [cytosol]. L-alanyl-D-glutamate transport in via proton symport (periplasm), encoded by WP_026339251.1.
- L-alanine-L-glutamate [periplasm] + H+ [periplasm] → L-alanine-L-glutamate [cytosol] + H+ [cytosol]. L-alanyl-L-glutamate transport in via proton symport (periplasm), encoded by WP_026339251.1.
- ATP [cytosol] + H2O [cytosol] + L-Leucine [periplasm] → ADP [cytosol] + H+ [cytosol] + L-Leucine [cytosol] + Phosphate [cytosol]. L-leucine transport via ABC system (periplasm), encoded by WP_019612965.1 and WP_019612967.1 and WP_019612968.1 and WP_083938417.1.
- H+ [periplasm] + L-Leucine [periplasm] ⇌ H+ [cytosol] + L-Leucine [cytosol]. L-leucine reversible transport via proton symport (periplasm), encoded by WP_019615655.1.
- 3 H+ [periplasm] + L-Malate [periplasm] → 3 H+ [cytosol] + L-Malate [cytosol]. Malate transport via proton symport (3 H) (periplasm), encoded by WP_019613665.1 or WP_019614336.1.
- ATP [cytosol] + H2O [cytosol] + Maltose [periplasm] → ADP [cytosol] + H+ [cytosol] + Maltose [cytosol] + Phosphate [cytosol]. Maltose transport via ABC system (periplasm) (EC 3.6.3.19), encoded by WP_019614439.1 and WP_019614440.1 and WP_019614441.1 and WP_019614443.1.
- ATP [cytosol] + H2O [cytosol] + Maltohexaose [periplasm] → ADP [cytosol] + H+ [cytosol] + Maltohexaose [cytosol] + Phosphate [cytosol]. Maltohexaose transport via ABC system (periplasm), encoded by WP_019614439.1 and WP_019614440.1 and WP_019614441.1 and WP_019614443.1.
- ATP [cytosol] + H2O [cytosol] + Maltopentaose [periplasm] → ADP [cytosol] + H+ [cytosol] + Maltopentaose [cytosol] + Phosphate [cytosol]. Maltopentaose transport via ABC system (periplasm), encoded by WP_019614439.1 and WP_019614440.1 and WP_019614441.1 and WP_019614443.1.